Organism: Saccharothrix saharensis. Proteins placed by automatic annotation (unreviewed entries).

Sub-pathway: L-histidine from 5-phospho-alpha-D-ribose 1-diphosphate
Step 1 of 9: ATP phosphoribosyltransferase (EC 2.4.2.17). Genes: hisG (FHX81_0522, A0A543J608)
  1-(5-phospho-beta-D-ribosyl)-ATP + diphosphate = 5-phospho-alpha-D-ribose 1-diphosphate + ATP [RHEA:18473]
Step 2 of 9: phosphoribosyl-ATP diphosphatase (EC 3.6.1.31). Genes: hisE (FHX81_7220, A0A543JPM4)
  1-(5-phospho-beta-D-ribosyl)-ATP + H2O = 1-(5-phospho-beta-D-ribosyl)-5'-AMP + diphosphate + H(+) [RHEA:22828]
Step 3 of 9: phosphoribosyl-AMP cyclohydrolase (EC 3.5.4.19); phosphoribosyl-ATP diphosphatase (EC 3.6.1.31). Genes: hisI (FHX81_6058, A0A543JL87)
  1-(5-phospho-beta-D-ribosyl)-5'-AMP + H2O = 1-(5-phospho-beta-D-ribosyl)-5-[(5-phospho-beta-D-ribosylamino)methylideneamino]imidazole-4-carboxamide [RHEA:20049]
  1-(5-phospho-beta-D-ribosyl)-ATP + H2O = 1-(5-phospho-beta-D-ribosyl)-5'-AMP + diphosphate + H(+) [RHEA:22828]
Step 4 of 9: 1-(5-phosphoribosyl)-5-[(5-phosphoribosylamino)methylideneamino]imidazole-4-carboxamide isomerase (EC 5.3.1.16). Genes: hisA (FHX81_6052, A0A543JL97)
  1-(5-phospho-beta-D-ribosyl)-5-[(5-phospho-beta-D-ribosylamino)methylideneamino]imidazole-4-carboxamide = 5-[(5-phospho-1-deoxy-D-ribulos-1-ylimino)methylamino]-1-(5-phospho-beta-D-ribosyl)imidazole-4-carboxamide [RHEA:15469]
Step 5 of 9: imidazole glycerol-phosphate synthase (EC 4.3.2.10). Genes: hisF (FHX81_6056, A0A543JLA3)
  5-[(5-phospho-1-deoxy-D-ribulos-1-ylimino)methylamino]-1-(5-phospho-beta-D-ribosyl)imidazole-4-carboxamide + L-glutamine = D-erythro-1-(imidazol-4-yl)glycerol 3-phosphate + 5-amino-1-(5-phospho-beta-D-ribosyl)imidazole-4-carboxamide + L-glutamate + H(+) [RHEA:24793]
Step 5 of 9: imidazole glycerol-phosphate synthase (EC 4.3.2.10); glutaminase (EC 3.5.1.2). Genes: hisH (FHX81_6051, A0A543JLD6)
  5-[(5-phospho-1-deoxy-D-ribulos-1-ylimino)methylamino]-1-(5-phospho-beta-D-ribosyl)imidazole-4-carboxamide + L-glutamine = D-erythro-1-(imidazol-4-yl)glycerol 3-phosphate + 5-amino-1-(5-phospho-beta-D-ribosyl)imidazole-4-carboxamide + L-glutamate + H(+) [RHEA:24793]
  L-glutamine + H2O = L-glutamate + NH4(+) [RHEA:15889]
Step 6 of 9: imidazoleglycerol-phosphate dehydratase (EC 4.2.1.19). Genes: hisB (FHX81_6043, A0A543JL70)
  D-erythro-1-(imidazol-4-yl)glycerol 3-phosphate = 3-(imidazol-4-yl)-2-oxopropyl phosphate + H2O [RHEA:11040]
Step 7 of 9: histidinol-phosphate transaminase (EC 2.6.1.9). Genes: hisC (FHX81_6042, A0A543JL89)
  L-histidinol phosphate + 2-oxoglutarate = 3-(imidazol-4-yl)-2-oxopropyl phosphate + L-glutamate [RHEA:23744]
Step 8 of 9: histidinol-phosphatase (EC 3.1.3.15). Genes: FHX81_5166 (A0A543JIU3)
  L-histidinol phosphate + H2O = L-histidinol + phosphate [RHEA:14465]
Step 9 of 9: histidinol dehydrogenase (EC 1.1.1.23). Genes: hisD (FHX81_6041, A0A543JLC2)
  L-histidinol + 2 NAD(+) + H2O = L-histidine + 2 NADH + 3 H(+) [RHEA:20641]

Pathway: L-histidine biosynthesis (amino-acid biosynthesis) in Saccharothrix saharensis.
